Siroheme biosynthesis in Pseudomonas palleroniana

Class: Porphyrin-containing compound metabolism. Proteins placed by automatic annotation (unreviewed entries).

Sub-pathway: precorrin-2 from uroporphyrinogen III
Step 1 of 1: uroporphyrinogen-III C-methyltransferase (EC 2.1.1.107); precorrin-2 dehydrogenase (EC 1.3.1.76); sirohydrochlorin ferrochelatase (EC 4.99.1.4). Genes: cobA (C9383_24925, A0A1H5NJK3)
  uroporphyrinogen III + 2 S-adenosyl-L-methionine = precorrin-2 + 2 S-adenosyl-L-homocysteine + H(+) [RHEA:32459]
  precorrin-2 + NAD(+) = sirohydrochlorin + NADH + 2 H(+) [RHEA:15613]
  siroheme + 2 H(+) = sirohydrochlorin + Fe(2+) [RHEA:24360]

Not placed at a step:
Other members. Genes: cobA (C9383_27100, A0A1H5MVU1)
